Organism: Mus musculus (translated from human by orthology)

Regulation collected from pathway and interaction resources:
Chuk inhibits [this gene product] [ACSN, HPRD, PhosphoSite, Wang, phosphoELM; PMID 11274345, 15337521, 16039586, 16510874, 17143292, 17439715, 17565603, 19619488, 19623618, 20006983, 20530697, 20920541, 21285352, 22020335, 23296977, 23343194, 8545107]
Insr (Insulin receptor) activates (majority of sources) or inhibits [this gene product] [CA1, Cui2007, ELM, HINT, HPRD, HPRD-phos, KEGG, Kinexus, Lit-BM-17, NetworKIN, PhosphoPoint, PhosphoSite, SIGNOR, SPIKE, SignaLink3, Wang, dbPTM, iPTMnet, phosphoELM; PMID 7526222, 7675087, 9195949, 7537849, 8626723, 8626379, 8662806, 19901323, 17570479, 7629118, 11584304, 12101187, 18988627, 23331499, 18083107, 19534553]
Igf1r activates [this gene product] [HINT, HPRD, PhosphoPoint, SIGNOR, SPIKE, SignaLink3; PMID 8662806, 9852124, 10471495, 23331499]
Il4r (Interleukin-4 receptor subunit alpha) activates [this gene product] [HPRD, NetPath, SIGNOR, SPIKE, Wang; PMID 8954948, 8266078, 12704343, 10233717]
Jak1 activates [this gene product] [HINT, HPRD, InnateDB, NetPath, PhosphoPoint, SPIKE, Wang; PMID 7499365, 9233603, 11591769]
Ptprf (Receptor-type tyrosine-protein phosphatase F) activates (majority of sources) or inhibits [this gene product] [HPRD, SignaLink3, Wang; PMID 15588985, 8732688, 23331499]
Cdk1 (Cyclin-dependent kinase 1) acts on [this gene product] [HPRD, Kinexus, NetworKIN, PhosphoSite, iPTMnet, phosphoELM; PMID 17570479, 18669648]
Jak2 (Tyrosine-protein kinase JAK2) activates [this gene product] [HPRD, NetPath, PhosphoPoint, Wang; PMID 12960006, 15316008]
Atm (Serine-protein kinase ATM) acts on [this gene product] [SPIKE; PMID 17525332]
Epor (Erythropoietin receptor) activates [this gene product] [HPRD, Wang; PMID 9334184]
Fes (Tyrosine-protein kinase Fes/Fps) activates [this gene product] [HPRD, PhosphoPoint, SPIKE, Wang; PMID 10856136]
Ikbkb inhibits [this gene product] [HPRD, InnateDB, KEGG, PhosphoSite, Wang, phosphoELM; PMID 12351658]
Irs1 activates [this gene product] [REACH, Wang; PMID 22912850]
Jak3 activates [this gene product] [HPRD, NetPath, PhosphoPoint, SPIKE, Wang; PMID 7499365]
Nedd4 (E3 ubiquitin-protein ligase NEDD4) activates [this gene product] [SIGNOR; PMID 25879670]
Ntrk1 (High affinity nerve growth factor receptor) acts on [this gene product] [HPRD, PhosphoPoint; PMID 11147812]
Ntrk2 (BDNF/NT-3 growth factors receptor) activates [this gene product] [CA1, Cui2007, Wang; PMID 9374521]
Prkcb (Protein kinase C beta type) acts on [this gene product] [Sparser, iPTMnet; PMID 24440741]
Socs3 (Suppressor of cytokine signaling 3) inhibits [this gene product] [HPRD, KEGG, Wang; PMID 15514089]
Tyk2 acts on [this gene product] [HPRD, PhosphoPoint; PMID 8550573]
Signalling regulators without a cited paper, each activates [this gene product]: Creb1 [Cui2007, Wang]; Pik3cg [Wang]
Signalling regulators without a cited paper, each acts on [this gene product]: Ikbke, Tbk1 [HPRD, PhosphoSite, phosphoELM]; Mapk1 [iPTMnet]; Pim1 [PhosphoSite]
Signalling regulators without a cited paper, each inhibits [this gene product]: Ikbkg, Mapk9, Mtor, Ptpn1 [Wang]; Map2k4 [Cui2007, Wang]; Mapk8 [KEGG, Wang, iPTMnet]
Foxo1 (Forkhead box protein O1) induces transcription of [this gene product] [ARACNe-GTEx, ExTRI, GEREDB, NTNU.Curated, TFactS, TRRUST, DoRothEA confidence D; PMID 16906224, 20501674, 20685959, 21933986]
Foxo3 (Forkhead box protein O3) induces transcription of [this gene product] [ARACNe-GTEx, ExTRI, IntAct, NTNU.Curated, DoRothEA confidence D; PMID 21933986, 22563476, 27451907]
Pgr (Progesterone receptor) induces transcription of [this gene product] [ExTRI, GEREDB, NTNU.Curated, TRRUST, DoRothEA confidence D; PMID 10077005, 14534541, 18819936]
Ar (Androgen receptor) induces transcription of [this gene product] [ExTRI, HTRIdb; PMID 19318566, 20610535]
Sp1 induces transcription of [this gene product] [DoRothEA-A, ExTRI, HTRI, HTRIdb, TRRUST, DoRothEA confidence A; PMID 19755487, 19875459]
Srebf1 (Sterol regulatory element-binding protein 1) represses transcription of [this gene product] [ExTRI, NTNU.Curated, TFactS, TRRUST, DoRothEA confidence A; PMID 15881188, 16091421]
Atf3 (Cyclic AMP-dependent transcription factor ATF-3) represses transcription of [this gene product] [ExTRI, NTNU.Curated; PMID 18057093]
Creb1 (Cyclic AMP-responsive element-binding protein 1) induces transcription of [this gene product] [SIGNOR; PMID 12842910]
Dlx5 (Homeobox protein DLX-5) induces transcription of [this gene product] [ExTRI, TRRUST, DoRothEA confidence D; PMID 21045156]
Eif2ak2 (Interferon-induced, double-stranded RNA-activated protein kinase) regulates transcription of [this gene product] [TRRUST; PMID 20685959]
Foxp3 (Forkhead box protein P3) regulates transcription of [this gene product] [HTRIdb; PMID 20554955]
Nfic (Nuclear factor 1 C-type) induces transcription of [this gene product] [GEREDB, TRRUST, DoRothEA confidence D; PMID 19755487]
Nr3c1 (Glucocorticoid receptor) induces transcription of [this gene product] [ExTRI, NTNU.Curated; PMID 10077005]
Znf148 (Zinc finger protein 148) induces transcription of [this gene product] [DoRothEA-A, ExTRI, HTRI, HTRIdb, TRRUST, DoRothEA confidence A; PMID 19875459]
Phosphorylation at Ser301 by Chuk [PhosphoSite, phosphoELM]; Ikbkb [PhosphoSite, phosphoELM]; Ikbke [PhosphoSite, phosphoELM]; Tbk1 [PhosphoSite, phosphoELM]
Phosphorylation at Ser303 by Prkcb [PhosphoSite, Sparser; PMID 24440741]; Chuk [HPRD, PhosphoSite, phosphoELM]; Ikbkb [HPRD, PhosphoSite, phosphoELM]; Ikbke [HPRD, PhosphoSite, phosphoELM]; Tbk1 [HPRD, PhosphoSite, phosphoELM]
Phosphorylation at Ser381 by Chuk [HPRD, PhosphoSite, phosphoELM]; Ikbkb [HPRD, PhosphoSite, phosphoELM]; Ikbke [HPRD, PhosphoSite, phosphoELM]; Tbk1 [HPRD, PhosphoSite, phosphoELM]
Phosphorylation at Ser385 by Chuk [HPRD, PhosphoSite, phosphoELM]; Ikbkb [HPRD, PhosphoSite, phosphoELM]; Ikbke [HPRD, PhosphoSite, phosphoELM]; Tbk1 [HPRD, PhosphoSite, phosphoELM]
Phosphorylation at Ser388 by Cdk1 [HPRD, KEA, PhosphoSite, phosphoELM; PMID 18669648]; Cdk4 [PhosphoSite]
Phosphorylation at Ser484 by Gsk3a [PhosphoSite]
Phosphorylation at Ser488 by Mapk8 [PhosphoSite]
Phosphorylation at Ser556 by Plk1 [PhosphoSite, RLIMS-P, Sparser; PMID 25830382, 27220401, 29753186]
Phosphorylation at Ser573 by Chuk [HPRD, PhosphoSite, phosphoELM]; Ikbkb [HPRD, PhosphoSite, phosphoELM]; Ikbke [HPRD, PhosphoSite, phosphoELM]; Tbk1 [HPRD, PhosphoSite, phosphoELM]
Phosphorylation at Ser616 by Mtor [PhosphoSite]
Phosphorylation at Tyr624 by Insr [HPRD, KEA, PhosphoSite, SIGNOR; PMID 17570479, 9195949]
Phosphorylation at Tyr628 by Insr [HPRD, KEA, PhosphoSite, SIGNOR; PMID 19901323, 9195949]
Phosphorylation at Tyr649 by Insr [dbPTM; PMID 18083107, 19534553]
Phosphorylation at Thr653 by Mapk1 [PhosphoSite]
Phosphorylation at Tyr671 by Insr [dbPTM; PMID 18083107, 19534553]
Phosphorylation at Ser675 by Prkcb [PhosphoSite, Sparser; PMID 24440741]
Phosphorylation at Ser1098 by Plk1 [PhosphoSite]
Phosphorylation at Ser1137 by Prkaca [PhosphoSite]
Phosphorylation at Ser1138 by Prkaca [PhosphoSite]; Pim1 [PhosphoSite]
Phosphorylation at Ser1226 by Cdk4 [PhosphoSite]
Binding partners, no direction known: Ptpn11 [HPRD, NetPath; PMID 8910607, 11788580]; Ywhab [DOMINO, HINT, HPRD, IntAct, SPIKE; PMID 15324660, 17353931, 24255178, 33961781, 36931259, 17145710]; Ywhae [HINT, HPRD; PMID 36931259, 9312143]; Ywhag [DOMINO, HINT, HPRD, IntAct, SPIKE; PMID 15324660, 17353931, 33961781, 36931259, 17145710]; Ywhaq [HINT, IntAct, SPIKE; PMID 15161933, 17353931, 33961781, 36931259, 17145710]; Ywhaz [HINT, HPRD, IntAct, SPIKE; PMID 15161933, 26496610, 33961781, 36931259, 9312143]

Target: Irs2
Identifier: P81122
Protein name: Insulin receptor substrate 2